AMP biosynthesis via salvage pathway in Kineococcus xinjiangensis

Class: Purine metabolism. Proteins placed by automatic annotation (unreviewed entries).

Sub-pathway: AMP from ADP
Step 1 of 1: adenylate kinase (EC 2.7.4.3). Genes: adk (CLV92_10392, A0A2S6ITK5)
  AMP + ATP = 2 ADP [RHEA:12973]

Sub-pathway: AMP from adenine
Step 1 of 1: adenine phosphoribosyltransferase (EC 2.4.2.7). Genes: apt (CLV92_10568, A0A2S6IP20)
  AMP + diphosphate = 5-phospho-alpha-D-ribose 1-diphosphate + adenine [RHEA:16609]
